Galactose metabolism in Flagellimonas oceani

Class: Carbohydrate metabolism. Proteins placed by automatic annotation (unreviewed entries).

Member: UDP-glucose 4-epimerase (EC 5.1.3.2). Genes: galE (GVT53_20405, A0A6G7J928)
  UDP-alpha-D-glucose = UDP-alpha-D-galactose [RHEA:22168]
